One subsystem of EMBL GEMs Mycoplasma felis ATCC 23391, a genome-scale metabolic model of Mycoplasma felis ATCC 23391: 4 reactions and 2 genes.
The model file names no subsystems; reactions are grouped by the subsystem or pathway that their identifiers have in BiGG, VMH, KEGG or MetaCyc, so a group may be only a fragment of its pathway.

1. Acetate kinase, EC 2.7.2.15
   Acetate + ATP <=> Acetyl phosphate + ADP  (cytosol)
   Genes: WP_036430304.1

2. Phosphotransacetylase, EC 2.3.1.8
   Acetyl-CoA + Phosphate <=> Acetyl phosphate + CoA  (cytosol)

3. D-lactate dehydrogenase, EC 1.1.1.28
   D-Lactate + NAD+ <=> H+ + NADH + Pyruvate  (cytosol)
   Genes: WP_036430315.1

4. Pyruvate formate lyase, EC 2.3.1.54
   CoA + Pyruvate => Acetyl-CoA + Formate  (cytosol)

Subsystem: Pyruvate metabolism